1,4-dihydroxy-2-naphthoate biosynthesis in Occultella aeris

Class: Quinol/quinone metabolism. Proteins placed by automatic annotation (unreviewed entries).

Sub-pathway: 1,4-dihydroxy-2-naphthoate from chorismate
Step 2 of 7: 2-succinyl-5-enolpyruvyl-6-hydroxy-3-cyclohexene-1-carboxylic-acid synthase (EC 2.2.1.9). Genes: menD (HALOF300_02758, A0A7M4DKU3)
  isochorismate + 2-oxoglutarate + H(+) = 5-enolpyruvoyl-6-hydroxy-2-succinyl-cyclohex-3-ene-1-carboxylate + CO2 [RHEA:25593]
Step 4 of 7: o-succinylbenzoate synthase (EC 4.2.1.113). Genes: ykfB_2 (HALOF300_02757, A0A7M4DKU2)
  (1R,6R)-6-hydroxy-2-succinyl-cyclohexa-2,4-diene-1-carboxylate = 2-succinylbenzoate + H2O [RHEA:10196]
Step 6 of 7: 1,4-dihydroxy-2-naphthoyl-CoA synthase (EC 4.1.3.36). Genes: menB (HALOF300_02756, A0A7M4DKU1)
  2-succinylbenzoyl-CoA + H(+) = 1,4-dihydroxy-2-naphthoyl-CoA + H2O [RHEA:26562]
